Chlorella Ohadii GEM (fayazsoleymani/c_ohadii_GEM): biotin-carboxyl carrier protein assembly
Organism: Chlorella ohadii
3 reactions and 3 genes.

reaction | equation | compartment | EC | gene rule | PMID
acetyl-CoA carboxylase;biotin carboxylase;acetyl/propionyl-coa carboxylase alpha chain;acetyl-CoA carboxyltransferase;acetyl CoA carboxytransferase;acetyl-CoA carboxytransferase | carboxybiotin-L-lysine-in-BCCP-dimers + acetyl-CoA => biotin-L-lysine-in-BCCP-dimers + malonyl-CoA | chloroplast | 2.1.3.15 | KAI7838526.1 | -
biotin--[acetyl-CoA carboxylase] synthetase;biotin-[acetyl-CoA-carboxylase] ligase | ATP + BCCP-L-lysine + biotin => BCCP-biotin-L-lysine + H+ + AMP + diphosphate | mitochondrion | 6.3.4.15 | KAI7839108.1 | -
biotin carboxylase | ATP + hydrogencarbonate + biotin-L-lysine-in-BCCP-dimers => phosphate + H+ + ADP + carboxybiotin-L-lysine-in-BCCP-dimers | cytoplasm | 6.3.4.14 | KAI7841628.1 | -

Genes: KAI7838526.1, KAI7839108.1, KAI7841628.1